Pathway: Renin-angiotensin system - Globicephala melas (long-finned pilot whale)
KEGG pathway gmf04614
Organism: Globicephala melas (long-finned pilot whale) (Eukaryotes > Animals > Mammals > Artiodactyla)
The steps and any description are KEGG's general ones. This genome's genes are matched to them by orthology.
Class: Organismal Systems > Endocrine system

Interactions and regulation (reference wiring, genes placed by orthology):
Angiotensin (1-7) activates MAS1.
REN activates ATP6AP2.
Angiotensin II activates AGTR2 and AGTR1.
Angiotensin A activates AGTR2 and AGTR1.
Angiotensin IV activates LNPEP.
Angiotensin III activates AGTR2 and AGTR1.

Genes:
LNPEP (115848020): cystinyl aminopeptidase [K01257; EC 3.4.11.3]
PRCP (115841722): lysosomal Pro-X carboxypeptidase [K01285; EC 3.4.16.2]
115852172: cathepsin G-like [K01319; EC 3.4.21.20]
115852173: cathepsin G-like [K01319; EC 3.4.21.20]
PREP (115866984): prolyl oligopeptidase [K01322; EC 3.4.21.26]
KLK1 (115849023): tissue kallikrein [K01325; EC 3.4.21.35]
CMA1 (132596765): chymase [K01329; EC 3.4.21.39]
REN (115861867): renin [K01380; EC 3.4.23.15]
MME (115846150): neprilysin [K01389; EC 3.4.24.11]
THOP1 (115846698): thimet oligopeptidase [K01392; EC 3.4.24.15]
AGTR1 (115862122): (RefSeq) type-1 angiotensin II receptor [K04166]
AGTR2 (115847652): angiotensin II receptor type 2 [K04167]
MAS1 (115851165): proto-oncogene Mas [K04303]
CPA3 (115862102): carboxypeptidase A3 [K08780; EC 3.4.17.1]
AGT (115843524): angiotensinogen [K09821]
ANPEP (115864674): (RefSeq) aminopeptidase N [K11140; EC 3.4.11.2]
ENPEP (115857214): glutamyl aminopeptidase [K11141; EC 3.4.11.7]
CTSA (115848212): (RefSeq) lysosomal protective protein isoform X2 [K13289; EC 3.4.16.5]
ATP6AP2 (115841180): renin receptor [K19514]
